# Arginine and proline metabolism - Streptomyces mobaraensis
KEGG pathway smob00330
Organism: Streptomyces mobaraensis (Prokaryotes > Bacteria > Actinomycetota > Streptomyces)
The steps and any description are KEGG's general ones. This genome's genes are matched to them by orthology.
Only part of this genome's gene assignments is listed here.
Class: Metabolism > Amino acid metabolism

Proline metabolism (module M00972, complete in this genome):
1) L-Ornithine <=> L-Glutamate 5-semialdehyde. L-Ornithine + 2-Oxoglutarate <=> L-Glutamate 5-semialdehyde + L-Glutamate (R00667, EC 2.6.1.13). Catalysed by ornithine--oxo-acid transaminase: rocD (J7W19_19925), J7W19_27260.
2) L-Glutamate 5-semialdehyde <=> (S)-1-Pyrroline-5-carboxylate. L-Glutamate 5-semialdehyde <=> (S)-1-Pyrroline-5-carboxylate + H2O (R03314). Non-enzymatic.
3) (S)-1-Pyrroline-5-carboxylate <=> L-Proline. L-Proline + NAD+ <=> (S)-1-Pyrroline-5-carboxylate + NADH + H+ (R01248, EC 1.5.1.2). Catalysed by pyrroline-5-carboxylate reductase: proC (J7W19_14775). Alternatively: L-Proline + NADP+ <=> (S)-1-Pyrroline-5-carboxylate + NADPH + H+ (R01251, EC 1.5.1.2). Catalysed by pyrroline-5-carboxylate reductase: proC.
4) L-Proline => (S)-1-Pyrroline-5-carboxylate. L-Proline + Quinone <=> (S)-1-Pyrroline-5-carboxylate + Hydroquinone (R01253, EC 1.5.5.2). Catalysed by proline dehydrogenase: J7W19_23085.

Proline biosynthesis, glutamate => proline (module M00015, complete in this genome):
1) L-Glutamate => L-Glutamyl 5-phosphate. ATP + L-Glutamate <=> ADP + L-Glutamyl 5-phosphate (R00239, EC 2.7.2.11). Catalysed by glutamate 5-kinase: J7W19_10510.
2) L-Glutamyl 5-phosphate => L-Glutamate 5-semialdehyde. L-Glutamate 5-semialdehyde + Orthophosphate + NADP+ <=> L-Glutamyl 5-phosphate + NADPH + H+ (R03313, EC 1.2.1.41). Catalysed by glutamate-5-semialdehyde dehydrogenase: J7W19_10500.
3) L-Glutamate 5-semialdehyde <=> (S)-1-Pyrroline-5-carboxylate. L-Glutamate 5-semialdehyde <=> (S)-1-Pyrroline-5-carboxylate + H2O (R03314). Non-enzymatic.
4) (S)-1-Pyrroline-5-carboxylate <=> L-Proline. Reaction R01251 (proC), as in step 3 of module M00972.

Polyamine biosynthesis, arginine => ornithine => putrescine (module M00134, complete in this genome):
1) L-Arginine => L-Ornithine. L-Arginine + 2 H2O <=> L-Ornithine + CO2 + 2 Ammonia (R13308, EC 3.5.3.27). Catalysed by arginine dihydrolase: J7W19_00310, J7W19_09295.
2) L-Ornithine => Putrescine. L-Ornithine <=> Putrescine + CO2 (R00670, EC 4.1.1.17). Catalysed by ornithine decarboxylase: J7W19_00760.

Polyamine biosynthesis, arginine => agmatine => putrescine => spermidine (module M00133, partly present):
1) L-Arginine => Agmatine. L-Arginine <=> Agmatine + CO2 (R00566, EC 4.1.1.19). Catalysed by arginine decarboxylase: J7W19_31520.
2) Agmatine => Putrescine. Agmatine + H2O <=> Putrescine + Urea (R01157, EC 3.5.3.11). Catalysed by agmatinase: speB (J7W19_27555).
3) New starting compound: S-Adenosyl-L-methionine => S-Adenosylmethioninamine. Reaction R00178.
4) S-Adenosylmethioninamine + Putrescine => Spermidine. S-Adenosylmethioninamine + Putrescine <=> 5'-Methylthioadenosine + Spermidine (R01920, EC 2.5.1.16). Catalysed by spermidine synthase: J7W19_15265.

GABA biosynthesis, eukaryotes, putrescine => GABA (module M00135, partly present):
1) Putrescine => N-Acetylputrescine. Reaction R01156.
2) N-Acetylputrescine => N4-Acetylaminobutanal. N-Acetylputrescine + H2O + Oxygen <=> N4-Acetylaminobutanal + Ammonia + Hydrogen peroxide (R04025, EC 1.4.3.4). Catalysed by monoamine oxidase: J7W19_26985.
3) N4-Acetylaminobutanal => 4-Acetamidobutanoate. N4-Acetylaminobutanal + NAD+ + H2O <=> 4-Acetamidobutanoate + NADH + H+ (R05050, EC 1.2.1.3). Catalysed by aldehyde dehydrogenase (NAD+): J7W19_06380, J7W19_17925, J7W19_20225.
4) 4-Acetamidobutanoate => 4-Aminobutanoate. Reaction R01987.

Further reactions:
- L-Arginine <=> Guanidinoacetate. L-Arginine + Glycine <=> L-Ornithine + Guanidinoacetate (R00565, EC 2.1.4.1). Catalysed by glycine amidinotransferase: J7W19_32390.
- L-Glutamate 5-semialdehyde => L-Glutamate. L-Glutamate 5-semialdehyde + NADP+ + H2O <=> L-Glutamate + NADPH + H+ (R13148, EC 1.2.1.88). Catalysed by 1-pyrroline-5-carboxylate dehydrogenase: pruA (J7W19_23090).
- 4-Guanidinobutanamide => 4-Guanidinobutanoate. 4-Guanidinobutanamide + H2O <=> 4-Guanidinobutanoate + Ammonia (R03180, EC 3.5.1.4). Catalysed by amidase: J7W19_20040, J7W19_31075.
- 4-Aminobutanoate => 4-Guanidinobutanoate. L-Arginine + 4-Aminobutanoate <=> L-Ornithine + 4-Guanidinobutanoate (R01989, EC 2.1.4.1). Catalysed by glycine amidinotransferase: J7W19_32390.
- L-Arginine => 5-Guanidino-2-oxopentanoate. L-Arginine + Pyruvate <=> 5-Guanidino-2-oxopentanoate + L-Alanine (R08197, EC 2.6.1.84). Catalysed by arginine:pyruvate transaminase: J7W19_27505.
- 4-Aminobutyraldehyde => 4-Aminobutanoate. 4-Aminobutyraldehyde + NADP+ + H2O <=> 4-Aminobutanoate + NADPH + H+ (R01986, EC 1.2.1.3). Catalysed by aldehyde dehydrogenase (NAD+): J7W19_06380, J7W19_17925, J7W19_20225.
- 4-Aminobutyraldehyde => 4-Aminobutanoate. 4-Aminobutyraldehyde + NAD+ + H2O <=> 4-Aminobutanoate + NADH + H+ (R02549, EC 1.2.1.3). Catalysed by aldehyde dehydrogenase (NAD+): J7W19_06380, J7W19_17925, J7W19_20225.
- Creatinine => N-Methylhydantoin. Creatinine + H2O <=> N-Methylhydantoin + Ammonia (R02922, EC 3.5.4.21). Catalysed by cytosine/creatinine deaminase: J7W19_14080.
- L-Glutamate 5-semialdehyde => L-Glutamate. L-Glutamate 5-semialdehyde + NAD+ + H2O <=> L-Glutamate + NADH + H+ (R00245, EC 1.2.1.88). Catalysed by 1-pyrroline-5-carboxylate dehydrogenase: pruA.
- (S)-1-Pyrroline-5-carboxylate => L-Glutamate. (S)-1-Pyrroline-5-carboxylate + NAD+ + 2 H2O <=> L-Glutamate + NADH + H+ (R00707, EC 1.2.1.88). Catalysed by 1-pyrroline-5-carboxylate dehydrogenase: pruA.
- L-1-Pyrroline-3-hydroxy-5-carboxylate => Hydroxyproline. Hydroxyproline + NAD+ <=> L-1-Pyrroline-3-hydroxy-5-carboxylate + NADH + H+ (R03291, EC 1.5.1.2). Catalysed by pyrroline-5-carboxylate reductase: proC.
- L-1-Pyrroline-3-hydroxy-5-carboxylate => Hydroxyproline. Hydroxyproline + NADP+ <=> L-1-Pyrroline-3-hydroxy-5-carboxylate + NADPH + H+ (R03293, EC 1.5.1.2). Catalysed by pyrroline-5-carboxylate reductase: proC.
- L-4-Hydroxyglutamate semialdehyde => L-erythro-4-Hydroxyglutamate. L-erythro-4-Hydroxyglutamate + NADH + H+ <=> L-4-Hydroxyglutamate semialdehyde + NAD+ + H2O (R05051, EC 1.2.1.88). Catalysed by 1-pyrroline-5-carboxylate dehydrogenase: pruA.
- L-erythro-4-Hydroxyglutamate => (4R)-4-Hydroxy-2-oxoglutarate. L-erythro-4-Hydroxyglutamate + 2-Oxoglutarate <=> (4R)-4-Hydroxy-2-oxoglutarate + L-Glutamate (R05052, EC 2.6.1.1). Catalysed by aspartate aminotransferase: J7W19_14030.
- L-1-Pyrroline-3-hydroxy-5-carboxylate => L-erythro-4-Hydroxyglutamate. L-1-Pyrroline-3-hydroxy-5-carboxylate + NAD+ + 2 H2O <=> L-erythro-4-Hydroxyglutamate + NADH + H+ (R04444, EC 1.2.1.88). Catalysed by 1-pyrroline-5-carboxylate dehydrogenase: pruA.
- L-1-Pyrroline-3-hydroxy-5-carboxylate => L-erythro-4-Hydroxyglutamate. L-1-Pyrroline-3-hydroxy-5-carboxylate + NADP+ + 2 H2O <=> L-erythro-4-Hydroxyglutamate + NADPH + H+ (R04445, EC 1.2.1.88). Catalysed by 1-pyrroline-5-carboxylate dehydrogenase: pruA.
- L-Proline <=> D-Proline (R01255, EC 5.1.1.4). Catalysed by proline racemase: J7W19_28025.
- D-Proline => 1-Pyrroline-2-carboxylate. D-Proline + Oxygen <=> 1-Pyrroline-2-carboxylate + Hydrogen peroxide (R02894, EC 1.4.3.3). Catalysed by D-amino-acid oxidase: J7W19_27125.
- Peptide => L-Proline. Peptide + H2O <=> L-Proline + Peptide (R00135, EC 3.4.11.5). Catalysed by proline iminopeptidase: pip (J7W19_01630).

Other genes on the map:
- speB (J7W19_11325): agmatinase [K25365; EC 3.5.3.7, 3.5.3.10]

Modules complete in this genome:
- Polyamine biosynthesis, arginine => ornithine => putrescine (M00134)
- Proline biosynthesis, glutamate => proline (M00015)
- Proline degradation, proline => glutamate (M00970)
- Proline metabolism (M00972)
